# Sulfur metabolism - Weissella jogaejeotgali
KEGG pathway wjo00920
Organism: Weissella jogaejeotgali (Prokaryotes > Bacteria > Bacilli > Weissella)
Derived from the reference map by orthology, which does not show that the pathway is active here.
Only part of this genome's gene assignments is listed here.
Class: Metabolism > Energy metabolism

## Reactions
* Thiosulfate => Tetrathionate. 2 Thiosulfate + Decylubiquinone <=> Tetrathionate + Decylubiquinol (R07177, EC 1.8.5.2). Catalysed by thiosulfate dehydrogenase (quinone) large subunit: FOL01_1141.
* 3'-Phosphoadenylyl sulfate => Adenylyl sulfate. 3'-Phosphoadenylyl sulfate + H2O <=> Adenylyl sulfate + Orthophosphate (R00508, EC 3.1.3.7). Catalysed by bifunctional oligoribonuclease and PAP phosphatase NrnA: FOL01_1252.
* O-Succinyl-L-homoserine + Hydrogen sulfide => Succinate + L-Homocysteine. O-Succinyl-L-homoserine + Hydrogen sulfide <=> L-Homocysteine + Succinate (R01288, EC 2.5.1.48). Catalysed by cystathionine gamma-synthase: FOL01_1979.
* L-Homoserine => O-Succinyl-L-homoserine. Succinyl-CoA + L-Homoserine <=> CoA + O-Succinyl-L-homoserine (R01777, EC 2.3.1.46). Catalysed by homoserine O-succinyltransferase/O-acetyltransferase: FOL01_1964.
